61622 (GEMsforTrophicLevels): Phosphatidylinositol phosphate metabolism
Organism: Rhinopithecus roxellana
20 reactions and 23 genes.

1. H8 Mannosyltransferase, Endoplasmic Reticulum
   dolichyl-phosphate-D-mannose + gpi heparan sulfate -> dolichyl-phosphate + H+ + Mannosyl-3-(Phosphoethanolaminyl-Mannosyl)-Glucosaminyl-Acylphosphatidylinositol (M4A)  (endoplasmic reticulum)
   Genes: PIGZ
   Evidence: PMID 15208306

2. H8 Mannosyltransferase, Endoplasmic Reticulum
   dolichyl-phosphate-D-mannose + gpi heparan sulfate -> dolichyl-phosphate + H+ + Mannosyl-3-(Phosphoethanolaminyl-Mannosyl)-Glucosaminyl-Acylphosphatidylinositol (M4A))  (endoplasmic reticulum)
   Genes: PIGZ
   Evidence: PMID 15208306

3. M4A Transamidase, Endoplasmic Reticulum, EC 1.4.3.14
   glycophosphatidylinositol-(GPI)-anchored-protein-precursor + Mannosyl-3-(Phosphoethanolaminyl-Mannosyl)-Glucosaminyl-Acylphosphatidylinositol (M4A)) -> gpi_sig + Mannosyl-3-(Phosphoethanolaminyl-Mannosyl)-Glucosaminyl-Acylphosphatidylinositol-Protein (M4A)  (endoplasmic reticulum)
   Genes: PIGU and PIGK and GPAA1 and PIGS
   Evidence: PMID 10727241, 11483512, 12802054, 15208306, 9356492, 9468317

4. M4B Phosphoethanolaminyl Transferase, Endoplasmic Reticulum
   mem2emgacpail heparan sulfate + PE-LD pool -> 1,2-diacylglycerol-LD-PE pool + Mannosyl-3-(Phosphoethanolaminyl-Mannosyl)-Glucosaminyl-Acylphosphatidylinositol (M4A))  (endoplasmic reticulum)
   Genes: PIGG and PIGF
   Evidence: PMID 15208306, 15632136

5. Phosphatidylinositol-3,4-Bisphosphate 4-Phosphatase, EC 3.1.3.66
   H2O + phosphatidylinositol-4,5-bisphosphate <-> 1-phosphatidyl-1D-myo-inositol-5-phosphate + Pi  (nucleus)
   Evidence: PMID 11756679, 7556092, 7567999, 9295334, 9356448

6. Phosphatidylinositol-3,4,5-Trisphosphate 3-Phosphatase, EC 3.1.3.67
   1-phosphatidyl-1D-myo-inositol-5-phosphate + H2O -> PI pool + Pi  (nucleus)
   Evidence: PMID 7556092, 9367831

7. Phosphatidylinositol 3-Kinase, EC 2.7.1.137
   1-phosphatidyl-1D-myo-inositol-5-phosphate + ATP -> ADP + H+ + phosphatidylinositol-3,5-bisphosphate  (nucleus)
   Genes: (PIK3C2B and PIK3C2A) or ENSRROG00000029766 or ENSRROG00000031387
   Evidence: PMID 10358929, 11493657, 9043658, 9211928

8. 1-Phosphatidylinositol 4-Kinase, EC 2.7.1.67
   1-phosphatidyl-1D-myo-inositol-5-phosphate + ATP -> ADP + H+ + phosphatidylinositol-4,5-bisphosphate  (Golgi apparatus)
   Genes: PI4KB or PI4KA
   Evidence: PMID 10358929, 11493657, 7961848, 9211928

9. Phosphatidylinositol 3-Kinase, EC 2.7.1.137
   1-phosphatidyl-1D-myo-inositol-5-phosphate + ATP -> ADP + H+ + phosphatidylinositol-4,5-bisphosphate  (endoplasmic reticulum)
   Genes: PI4KB or PI4KA
   Evidence: PMID 10358929, 11493657, 9043658, 9211928

10. 1-Phosphatidylinositol-4-Phosphate 5-Kinase, EC 2.7.1.68
   ATP + 1-phosphatidyl-1D-myo-inositol-3-phosphate -> ADP + H+ + phosphatidylinositol-3,5-bisphosphate  (Golgi apparatus)
   Genes: PIP5K1A or PIP5K1C or PIP5K1B
   Evidence: PMID 10231032, 10358929, 11493657, 9211928

11. 1-Phosphatidylinositol-4-Phosphate 5-Kinase, EC 2.7.1.68
   ATP + phosphatidylinositol-3,5-bisphosphate -> ADP + H+ + phosphatidylinositol-3,4,5-trisphosphate  (Golgi apparatus)
   Genes: PIP5K1A or PIP5K1C or PIP5K1B
   Evidence: PMID 10231032, 10358929, 11493657, 9211928

12. 1-Phosphatidylinositol-4-Phosphate 5-Kinase, EC 2.7.1.68
   1-phosphatidyl-1D-myo-inositol-3-phosphate + ATP -> ADP + H+ + phosphatidylinositol-3,5-bisphosphate  (nucleus)
   Evidence: PMID 10231032, 10358929, 11493657, 9211928

13. 1-Phosphatidylinositol-4-Phosphate 5-Kinase, EC 2.7.1.68
   1-phosphatidyl-1D-myo-inositol-3-phosphate + ATP -> ADP + H+ + phosphatidylinositol-3,5-bisphosphate  (endoplasmic reticulum)
   Genes: PIP4K2B or PIP4K2C or PIP4K2A
   Evidence: PMID 10231032, 10358929, 11493657, 9211928

14. 1-Phosphatidylinositol-4-Phosphate 5-Kinase, EC 2.7.1.68
   ATP + phosphatidylinositol-3,5-bisphosphate -> ADP + H+ + phosphatidylinositol-3,4,5-trisphosphate  (endoplasmic reticulum)
   Genes: PIP4K2B or PIP4K2C or PIP4K2A
   Evidence: PMID 10231032, 10358929, 11493657, 9211928

15. Phosphatidylinositol-3,4,5-Trisphosphate 3-Phosphatase, EC 3.1.3.67
   H2O + phosphatidylinositol-3,4,5-trisphosphate <-> phosphatidylinositol-3,5-bisphosphate + Pi  (endoplasmic reticulum)
   Genes: TPTE2
   Evidence: PMID 7556092

16. Phospholipase D, EC 3.1.4.4
   H2O + PI pool -> H+ + inositol + phosphatidate-LD-PI pool  (cytosol)
   Genes: PLD2
   Evidence: PMID 3135804

17. Phospholipase D, EC 3.1.4.4
   H2O + PI pool -> H+ + inositol + phosphatidate-LD-PI pool  (Golgi apparatus)
   Genes: PLD1
   Evidence: PMID 3135804

18. Phospholipase D, EC 3.1.4.4
   H2O + PI pool -> H+ + inositol + phosphatidate-LD-PI pool  (endoplasmic reticulum)
   Genes: PLD1
   Evidence: PMID 3135804

19. Phosphatidylinositol-3,4-Bisphosphate 4-Phosphatase, EC 3.1.3.66
   H2O + phosphatidylinositol-4,5-bisphosphate <-> Pi + 1-phosphatidyl-1D-myo-inositol-5-phosphate  (mitochondria)
   Genes: OXSM
   Evidence: PMID 11756679, 7556092, 7567999, 9295334, 9356448

20. 1-Phosphatidylinositol 4-Kinase, EC 2.7.1.67
   ATP + 1-phosphatidyl-1D-myo-inositol-5-phosphate -> ADP + H+ + phosphatidylinositol-4,5-bisphosphate  (mitochondria)
   Genes: PI4KB or PI4KA
   Evidence: PMID 10358929, 11493657, 7961848, 9211928

Genes: PIGZ, PIGU, PIGK, GPAA1, PIGS, PIGG, PIGF, OXSM, PIP5K1A, PIP5K1C, PIP5K1B, PIP4K2B, PIP4K2C, PIP4K2A, PI4KB, PI4KA, PIK3C2B, PIK3C2A, ENSRROG00000029766, ENSRROG00000031387, TPTE2, PLD2, PLD1